A KEGG organism pathway
Organism: Butyrate-producing bacterium SS3/4 (Prokaryotes > Bacteria > Clostridia > unclassified Eubacteriales)
The steps and any description are KEGG's general ones. This genome's genes are matched to them by orthology.

Interactions and regulation (reference wiring, genes placed by orthology)
Key: -> activation, -| inhibition, => induced expression, =| repressed expression, --- binding, -+- dissociation, ..> indirect effect, -/- lost interaction, ... state change.
Vancomycin is linked to CK3_04180 [vanSB] (relation type not given)

Genes
CK3_04180: His Kinase A (phosphoacceptor) domain./Histidine kinase-, DNA gyrase B-, and HSP90-like ATPase./HAMP domain. [K18345; EC 2.7.13.3]
CK3_11810: D-alanine--D-alanine ligase [K01921; EC 6.3.2.4]
CK3_17890: alanine racemase [K01775; EC 5.1.1.1]
CK3_31760: alanine racemase [K01775; EC 5.1.1.1]
CK3_28720: UDP-N-acetylmuramoyl-tripeptide--D-alanyl-D-alanine ligase [K01929; EC 6.3.2.10]
CK3_08270: UDP-N-acetylglucosamine--N-acetylmuramyl-(pentapeptide) pyrophosphoryl-undecaprenol N-acetylglucosamine transferase [K02563; EC 2.4.1.227]

The pathway described above: Vancomycin resistance - Butyrate-producing bacterium SS3/4
KEGG pathway bprs01502
Class: Human Diseases > Drug resistance: antimicrobial
